1,4-dihydroxy-2-naphthoate biosynthesis in Bergeyella zoohelcum ATCC 43767

Class: Quinol/quinone metabolism. Proteins placed by automatic annotation (unreviewed entries).

Sub-pathway: 1,4-dihydroxy-2-naphthoate from chorismate
Step 2 of 7: 2-succinyl-5-enolpyruvyl-6-hydroxy-3-cyclohexene-1-carboxylic-acid synthase (EC 2.2.1.9). Genes: menD (HMPREF9699_00526, K1LV64)
  isochorismate + 2-oxoglutarate + H(+) = 5-enolpyruvoyl-6-hydroxy-2-succinyl-cyclohex-3-ene-1-carboxylate + CO2 [RHEA:25593]
Step 6 of 7: 1,4-dihydroxy-2-naphthoyl-CoA synthase (EC 4.1.3.36). Genes: menB (HMPREF9699_01540, K1LGX3)
  2-succinylbenzoyl-CoA + H(+) = 1,4-dihydroxy-2-naphthoyl-CoA + H2O [RHEA:26562]
